Amino acids and related molecules in Spirillospora albida NRRL B 3350
Subsystem of EMBL GEMs Spirillospora albida NRRL B 3350, a genome-scale metabolic model of Spirillospora albida NRRL B 3350. It holds 7 reactions and 6 genes.
The model file names no subsystems; reactions are grouped by the subsystem or pathway that their identifiers have in BiGG, VMH, KEGG or MetaCyc, so a group may be only a fragment of its pathway.

- N2-Acetyl-L-ornithine + H2O => Acetate + L Ornithine in the cytosol. Acetylornithine deacetylase (EC 3.5.1.14, 3.5.1.16), encoded by WP_030173227.1.
- 2-Oxoglutarate + L Ornithine => L-Glutamate + L-Glutamate 5-semialdehyde in the cytosol. Ornithine transaminase (EC 2.6.1.13), encoded by WP_030172793.1.
- (R)-2,3-Dihydroxy-3-methylpentanoate => H2O + R 2 Oxo 3 methylpentanoate in the cytosol. Dihydroxy acid dehydratase  2 3 dihydroxy 3 methylpentanoate, no gene assigned.
- H2O + L-Isoleucine + Nicotinamide adenine dinucleotide <=> H+ + Nicotinamide adenine dinucleotide - reduced + Ammonium + R 2 Oxo 3 methylpentanoate in the cytosol. Isoleucine dehydrogenase (EC 1.4.1.20, 1.4.1.9), encoded by WP_030175576.1.
- Reduced glutathione + H2O <=> Cys-Gly + L-Glutamate in the extracellular space. Gamma glutamyltransferase (EC 3.4.19, 3.4.19.13), encoded by WP_084219209.1.
- H2O + 4-Imidazolone-5-propanoate => N-Formimidoyl-L-glutamate in the cytosol. Imidazolonepropionase (EC 3.5.2, 3.5.2.7), encoded by WP_084219309.1.
- L-Cysteine + H2O => H+ + Hydrogen sulfide + Ammonium + Pyruvate in the cytosol. Tryptophanase  L cysteine (EC 4.4.1.1, 4.4.1.28, 4.4.1.8), encoded by WP_030172235.1.

Genes: WP_030173227.1, WP_084219209.1, WP_030175576.1, WP_084219309.1, WP_030172793.1, WP_030172235.1